Pathway: Biosynthesis of enediyne antibiotics - Streptomyces dangxiongensis
KEGG pathway sdd01059
Organism: Streptomyces dangxiongensis (Prokaryotes > Bacteria > Actinomycetota > Streptomyces)
The steps and any description are KEGG's general ones. This genome's genes are matched to them by orthology.
Class: Metabolism > Metabolism of terpenoids and polyketides

Enediyne natural products are potent antitumor antibiotics produced by a variety of Actinomycetes. Enediyne has a unique structure consisting of three building blocks: aromatic, sugar and enediyne core. The enediyne core contains two acetylenic groups conjugated to a double bond in a 9- or 10-membered ring, and it is synthesized by an iterative type I polyketide synthase and other tailoring proteins. The 10-membered enediyne such as calicheamicin also contains an allylic trisulfide group, which acts as a trigger for diradical formation. This diagram shows the biosynthesis of C-1027, maduropeptin, neocarzinostatin, kedarcidin and calicheamicin. Some aromatic moieties are synthesized via iterative type I polyketide synthases, and others are derived from chorismate and aromatic amino acids such as tyrosine and azatyrosine. Finally, the aromatic and sugar building blocks are attached to the enediyne core by acyltransferases, condensation enzymes and glucosyltransferases.

Neocarzinostatin naphthoate moiety biosynthesis, malonyl-CoA => 2-hydroxy-5-methyl-1-naphthoate => 2-hydroxy-7-methoxy-5-methyl-1-naphthoyl-CoA (module M00830, partly present):
1. Malonyl-CoA => 2-Hydroxy-5-methyl-1-naphthoate. Reaction R11125. No gene is listed for this step.
2. 2-Hydroxy-5-methyl-1-naphthoate => 2,7-Dihydroxy-5-methyl-1-naphthoate. 2-Hydroxy-5-methyl-1-naphthoate + 2 Reduced ferredoxin + 2 H+ + Oxygen <=> 2,7-Dihydroxy-5-methyl-1-naphthoate + 2 Oxidized ferredoxin + H2O (R10796, EC 1.14.15.31). Catalysed by 2-hydroxy-5-methyl-1-naphthoate 7-hydroxylase: D9753_02285, D9753_32560.
3. 2,7-Dihydroxy-5-methyl-1-naphthoate => 2-Hydroxy-7-methoxy-5-methyl-1-naphthoate. S-Adenosyl-L-methionine + 2,7-Dihydroxy-5-methyl-1-naphthoate <=> S-Adenosyl-L-homocysteine + 2-Hydroxy-7-methoxy-5-methyl-1-naphthoate (R10963, EC 2.1.1.303). Catalysed by 2,7-dihydroxy-5-methyl-1-naphthoate 7-O-methyltransferase: D9753_27325.
4. 2-Hydroxy-7-methoxy-5-methyl-1-naphthoate => 2-Hydroxy-7-methoxy-5-methyl-1-naphthoyl-CoA. Reaction R10771. No gene is listed for this step.

Further reactions:
  D-Mannose 1-phosphate <=> NDP-D-mannose (R11429). Catalysed by NDP-mannose synthase: D9753_33710.
  NDP-D-mannose <=> NDP-4-oxo-6-deoxy-D-mannose (R11430). Catalysed by NDP-hexose 4,6-dehydratase: D9753_33705.
  NDP-2-amino-4-oxo-2,6-dideoxy-D-galactose <=> NDP-2-amino-2,6-dideoxy-D-galactose (R11433). Catalysed by NDP-hexose 4-ketoreductase: D9753_12190, D9753_33715.

Compounds on the reference map, across all species:
L-Tyrosine; Malonyl-CoA; Chorismate; D-Mannose 1-phosphate; 6-Methylsalicylate; C-1027 Chromophore; Aromatized C-1027 chromophore; dTDP-4-dimethylamino-4,6-dideoxy-5-C-methyl-D-allose; 3,4-Dihydro-7-methoxy-2-methylene-3-oxo-2H-1,4-benzoxazine-5-carbonyl-CoA; (S)-3-Chloro-4,5-dihydroxy-beta-phenylalanyl-[pcp]; 3,4-Dihydro-7-methoxy-2-methylene-3-oxo-2H-1,4-benzoxazine-5-carboxylic acid; Calicheamicin gamma(1)I; Neocarzinostatin chromophore; 2-Amino-2-deoxyisochorismate; 3-(1-Carboxyvinyloxy)anthranilate; (S)-3-Chloro-beta-tyrosyl-[pcp]; 2-Hydroxy-7-methoxy-5-methyl-1-naphthoate; 2-Hydroxy-7-methoxy-5-methyl-1-naphthoyl-CoA; 2-Hydroxy-5-methyl-1-naphthoate; 2,7-Dihydroxy-5-methyl-1-naphthoate; Maduropeptin chromophore; Kedarcidin chromophore; 3,4-Dihydro-2-methylene-3-oxo-2H-1,4-benzoxazine-5-carboxylate; 3,4-Dihydro-7-hydroxy-2-methylene-3-oxo-2H-1,4-benzoxazine-5-carboxylate; (S)-beta-Tyrosine; (S)-beta-Tyrosyl-[pcp]; 3-(4-Hydroxyphenyl)-3-oxopropanoyl-[pcp]; 6-Methylsalicylyl-CoA; 3,6-Dimethylsalicylyl-CoA; NDP-D-mannose; NDP-4-oxo-6-deoxy-D-mannose; NDP-2,6-dideoxy-D-glycero-hex-2-enos-4-ulose; NDP-2-amino-4-oxo-2,6-dideoxy-D-galactose; NDP-2-amino-2,6-dideoxy-D-galactose; NDP-2-methylamino-2,6-dideoxy-D-galactose; 3,6,8-Trihydroxy-2-naphthoate; 3,6,7,8-Tetrahydroxy-2-naphthoate; 3-Hydroxy-6,7,8-trimethoxy-2-naphthoate; 3-Hydroxy-7,8-dimethoxy-6-isopropoxy-2-naphthoate; 3-Hydroxy-7,8-dimethoxy-6-isopropoxy-2-naphthoyl-CoA; Azatyrosine; (R)-2-Aza-beta-tyrosine; (R)-2-Aza-beta-tyrosyl-[pcp]; (R)-2-Aza-3-chloro-beta-tyrosyl-[pcp]; Calicheamicinone; Calicheamicin T0; 4-Deoxy-4-thio-alpha-D-digitoxosyl-calicheamicin T0; Calicheamicin PsAg; Calicheamicin alpha1(I); Calicheamicin alpha3(I); Orsellinate-[acp]; 2-Methoxyorsellinate-[acp]; 5-Iodo-2-methoxyorsellinate-[acp]; 3-Hydroxy-5-iodo-2-methoxyorsellinate-[acp]; 5-Iodo-2,3-dimethoxyorsellinate-[acp]; dTDP-4-hydroxyamino-4,6-dideoxy-alpha-D-glucose; dTDP-4-deoxy-4-thio-alpha-D-digitoxose; dTDP-3-O-methyl-beta-L-rhamnose; dTDP-4-ethylamino-3-O-methyl-2,4-dideoxy-L-threo-pentopyranose; 3-Hydroxyhexadeca-4,6,8,10,12,14-hexaenoyl-[acp]; 1,3,5,7,9,11,13-Pentadecaheptaene; 3-(2-Chloro-3-hydroxy-4-methoxyphenyl)-3-hydroxypropanoyl-[pcp]; dTDP-madurosamine

Related pathways:
  Phenylalanine, tyrosine and tryptophan biosynthesis; Polyketide sugar unit biosynthesis; Pyruvate metabolism
